Organism: Brachypodium distachyon
Source: MapMan bin assignment (PLAZA 5.0)

Genes assigned to this bin (2):
- LOC100831754 (probable gamma-aminobutyrate transaminase 3, mitochondrial)
- LOC100839166 (gamma-aminobutyrate transaminase 1, mitochondrial)

MapMan bin: Amino acid metabolism > degradation > gamma-aminobutyrate (GABA) > gamma-aminobutyric acid pyruvate transaminase
Identifier: 4.2.2.1
Parent bin: Amino acid metabolism > degradation > gamma-aminobutyrate (GABA)
